A KEGG organism pathway
Organism: Hoylesella buccalis (Prokaryotes > Bacteria > Bacteroidota > Hoylesella)
Derived from the reference map by orthology, which does not show that the pathway is active here.

Genes
nth (LK429_09175): endonuclease III [K10773; EC 3.2.2.-, 4.2.99.18]
ung (LK429_02045): uracil-DNA glycosylase [K03648; EC 3.2.2.27]
mutY (LK429_02205): A/G-specific adenine glycosylase [K03575; EC 3.2.2.31]
xth (LK429_09820): exodeoxyribonuclease III [K01142; EC 3.1.11.2]
polA (LK429_04120): DNA polymerase I [K02335; EC 2.7.7.7]
recJ (LK429_09560): single-stranded-DNA-specific exonuclease RecJ [K07462; EC 3.1.-.-]

Name of this pathway: Base excision repair - Hoylesella buccalis
KEGG pathway pbuc03410
Class: Genetic Information Processing > Replication and repair
